Organism: Oryza sativa ssp. indica
Source: MapMan bin assignment (PLAZA 5.0)

EEF1 aminoacyl-tRNA binding factor activity (8):
OsR498G0714900500.01, OsR498G0305321500.01, OsR498G0305321100.01, OsR498G0612805400.01, OsR498G0714750200.01, OsR498G0305320300.01, OsR498G0306159500.01, OsR498G0203233300.01

EEF2 mRNA-translocation factor activity (13):
OsR498G0101917000.01, OsR498G0101972900.01, OsR498G0203948900.01, OsR498G0204985700.01, OsR498G0205002600.01, OsR498G0305967800.01, OsR498G0306669200.01, OsR498G0307173600.01, OsR498G0407485900.01, OsR498G0408864900.01, OsR498G0816298500.01, OsR498G0917620100.01, OsR498G1119765500.01

EEF5 poly-P/G factor activity (9):
OsR498G0307018900.01, OsR498G0307081100.01, OsR498G0713396500.01, OsR498G0713845300.01, OsR498G0714695600.01, OsR498G0917475200.01, OsR498G1221002800.01, OsR498G1221687500.01, OsR498G1222146100.01

MapMan bin: Protein biosynthesis > translation elongation
Identifier: 17.5
Parent bin: Protein biosynthesis
Child terms with annotated genes: Protein biosynthesis > translation elongation > eEF1 aminoacyl-tRNA binding factor activity (8); Protein biosynthesis > translation elongation > eEF2 mRNA-translocation factor activity (13); Protein biosynthesis > translation elongation > eEF5 poly-P/G elongation factor activity (9)
